A KEGG organism pathway
Organism: Gimibacter soli (Prokaryotes > Bacteria > Alphaproteobacteria > Gimibacter)
Genes are placed on KEGG's reference pathway by orthology. The organism may not use every step.

## Genes
- secY (PH603_07765): preprotein translocase subunit SecY [K03076]
- secE (PH603_07600): preprotein translocase subunit SecE [K03073]
- secG (PH603_10410): preprotein translocase subunit SecG [K03075]
- secD (PH603_11265): protein translocase subunit SecD [K03072]
- yajC (PH603_11270): preprotein translocase subunit YajC [K03210]
- yidC (PH603_00805): membrane protein insertase YidC [K03217]
- secA (PH603_00135): preprotein translocase subunit SecA [K03070; EC 7.4.2.8]
- secB (PH603_02505): protein-export chaperone SecB [K03071]
- ffh (PH603_15985): signal recognition particle protein [K03106; EC 3.6.5.4]
- ffs (PH603_03975): signal recognition particle sRNA small type [K01983]
- ftsY (PH603_16010): signal recognition particle-docking protein FtsY [K03110]
- PH603_11310: twin-arginine translocase TatA/TatE family subunit [K03116]
- tatB (PH603_11305): Sec-independent protein translocase protein TatB [K03117]
- tatC (PH603_11300): twin-arginine translocase subunit TatC [K03118]
- lepB (PH603_02360): signal peptidase I [K03100; EC 3.4.21.89]
- lspA (PH603_04455): signal peptidase II [K03101; EC 3.4.23.36]

Name of this pathway: Protein export - Gimibacter soli
KEGG pathway gso03060
Class: Genetic Information Processing > Folding, sorting and degradation

The protein export is the active transport of proteins from the cytoplasm to the exterior of the cell, or to the periplasmic compartment in Gram-negative bacteria. The sec dependent pathway is the general protein export system that transports newly synthesized proteins into or across the cell membrane. The translocation channel is formed from a conserved trimeric membrane protein complex, called the Sec61/SecY complex. The twin-arginine translocation (Tat) pathway is another protein transport system that transports folded proteins in bacteria, archaea, and chloroplasts. Many Tat systems comprise three functionally different membrane proteins, TatA, TatB, and TatC, but TatA and TatE seem to have overlapping functions, with TatA having by far the more important role.
